Pathway: Valine, leucine and isoleucine degradation - Terriglobus roseus
KEGG pathway trs00280
Organism: Terriglobus roseus (Prokaryotes > Bacteria > Acidobacteriota > Terriglobus)
The steps and any description are KEGG's general ones. This genome's genes are matched to them by orthology.
Class: Metabolism > Amino acid metabolism

## Reactions
- L-Leucine <=> 4-Methyl-2-oxopentanoate. L-Leucine + 2-Oxoglutarate <=> 4-Methyl-2-oxopentanoate + L-Glutamate (R01090, EC 2.6.1.42). Catalysed by branched-chain amino acid aminotransferase: Terro_0821.
- 4-Methyl-2-oxopentanoate + Thiamin diphosphate => 3-Methyl-1-hydroxybutyl-ThPP. 4-Methyl-2-oxopentanoate + Thiamin diphosphate <=> 3-Methyl-1-hydroxybutyl-ThPP + CO2 (R07601, EC 1.2.4.4). Catalysed by 2-oxoisovalerate dehydrogenase E1 component: Terro_1994, Terro_2360.
- 3-Methyl-1-hydroxybutyl-ThPP + Enzyme N6-(lipoyl)lysine <=> [Dihydrolipoyllysine-residue (2-methylpropanoyl)transferase] S-(3-methylbutanoyl)dihydrolipoyllysine + Thiamin diphosphate (R07602, EC 1.2.4.4). Catalysed by 2-oxoisovalerate dehydrogenase E1 component: Terro_1994, Terro_2360.
- Enzyme N6-(dihydrolipoyl)lysine => Enzyme N6-(lipoyl)lysine. Enzyme N6-(dihydrolipoyl)lysine + NAD+ <=> Enzyme N6-(lipoyl)lysine + NADH + H+ (R07618, EC 1.8.1.4). Catalysed by dihydrolipoyl dehydrogenase: Terro_0155.
- 3-Methyl-2-oxobutanoic acid + Thiamin diphosphate => 2-Methyl-1-hydroxypropyl-ThPP. 3-Methyl-2-oxobutanoic acid + Thiamin diphosphate <=> 2-Methyl-1-hydroxypropyl-ThPP + CO2 (R07599, EC 1.2.4.4). Catalysed by 2-oxoisovalerate dehydrogenase E1 component: Terro_1994, Terro_2360.
- 2-Methyl-1-hydroxypropyl-ThPP + Enzyme N6-(lipoyl)lysine <=> [Dihydrolipoyllysine-residue (2-methylpropanoyl)transferase] S-(2-methylpropanoyl)dihydrolipoyllysine + Thiamin diphosphate (R07600, EC 1.2.4.4). Catalysed by 2-oxoisovalerate dehydrogenase E1 component: Terro_1994, Terro_2360.
- (S)-3-Methyl-2-oxopentanoic acid + Thiamin diphosphate => 2-Methyl-1-hydroxybutyl-ThPP. (S)-3-Methyl-2-oxopentanoic acid + Thiamin diphosphate <=> 2-Methyl-1-hydroxybutyl-ThPP + CO2 (R07603, EC 1.2.4.4). Catalysed by 2-oxoisovalerate dehydrogenase E1 component: Terro_1994, Terro_2360.
- Enzyme N6-(lipoyl)lysine + 2-Methyl-1-hydroxybutyl-ThPP => [Dihydrolipoyllysine-residue (2-methylpropanoyl)transferase] S-(2-methylbutanoyl)dihydrolipoyllysine + Thiamin diphosphate. 2-Methyl-1-hydroxybutyl-ThPP + Enzyme N6-(lipoyl)lysine <=> [Dihydrolipoyllysine-residue (2-methylpropanoyl)transferase] S-(2-methylbutanoyl)dihydrolipoyllysine + Thiamin diphosphate (R07604, EC 1.2.4.4). Catalysed by 2-oxoisovalerate dehydrogenase E1 component: Terro_1994, Terro_2360.
- L-Valine <=> 3-Methyl-2-oxobutanoic acid. L-Valine + 2-Oxoglutarate <=> 3-Methyl-2-oxobutanoic acid + L-Glutamate (R01214, EC 2.6.1.42). Catalysed by branched-chain amino acid aminotransferase: Terro_0821.
- L-Isoleucine <=> (S)-3-Methyl-2-oxopentanoic acid. L-Isoleucine + 2-Oxoglutarate <=> (S)-3-Methyl-2-oxopentanoic acid + L-Glutamate (R02199, EC 2.6.1.42). Catalysed by branched-chain amino acid aminotransferase: Terro_0821.
